Acarbose and validamycin biosynthesis - Sphaerospermopsis torques-reginae
KEGG pathway stoq00525
Organism: Sphaerospermopsis torques-reginae (Prokaryotes > Bacteria > Cyanobacteriota > Sphaerospermopsis)
Derived from the reference map by orthology, which does not show that the pathway is active here.
Only part of this genome's gene assignments is listed here.
Class: Metabolism > Biosynthesis of other secondary metabolites

[Reactions]
D-Glucose 1-phosphate => dTDP-glucose. dTTP + D-Glucose 1-phosphate <=> Diphosphate + dTDP-glucose (R02328, EC 2.7.7.24). Catalysed by glucose-1-phosphate thymidylyltransferase: rfbA (K2F26_07960).
dTDP-glucose => dTDP-4-oxo-6-deoxy-D-glucose. dTDP-glucose <=> dTDP-4-oxo-6-deoxy-D-glucose + H2O (R06513, EC 4.2.1.46). Catalysed by dTDP-glucose 4,6-dehydratase: rfbB (K2F26_07955).
